Pantothenate/CoA biosynthesis in Methylocaldum marinum S8

Genome GCF_003584645.1 (Gammaproteobacteria); 7 of 13 orthologous groups present.

- PanB, Ketopantoate hydroxymethyltransferase (COG0413; EC 2.1.2.11): sS8_RS23900 (WP_119631969.1, 261 aa)
- PanE, Ketopantoate reductase (COG1893; EC 1.1.1.169): sS8_RS08805 (WP_119629326.1, 307 aa), sS8_RS17795 (WP_119630935.1, 390 aa)
- PanD, Aspartate 1-decarboxylase (COG0853; EC 4.1.1.11): sS8_RS13025 (WP_119630009.1, 126 aa)
- PanC, Pantothenate synthetase (pantoate--beta-alanine ligase, AMP-forming) (COG0414; EC 6.3.2.1): sS8_RS22385 (WP_119631711.1, 284 aa)
- CoaBC, Phosphopantothenoylcysteine synthetase (COG0452; EC 4.1.1.36;EC 6.3.2.5): sS8_RS20315 (WP_119631358.1, 418 aa)
- CoaD, Phosphopantetheine adenylyltransferase (COG0669; EC 2.7.7.3): sS8_RS22025 (WP_119631642.1, 162 aa)
- CoaE, Dephospho-CoA kinase (COG0237; EC 2.7.1.24): sS8_RS11040 (WP_119629692.1, 199 aa)
Not found in this genome: GadA (COG0076), aPPS (COG1701), CoaA (COG1072), PanK (COG5146), PoK (COG1829), CAB4 (COG1019)
